# Sphingolipid metabolism - Volvox carteri f. nagariensis
KEGG pathway vcn00600
Organism: Volvox carteri f. nagariensis (Eukaryotes > Plants > Green algae > Chlorophyceae)
Genes are placed on KEGG's reference pathway by orthology. The organism may not use every step.
Class: Metabolism > Lipid metabolism

Sphingosine biosynthesis (module M00099, partly present)
1) Palmitoyl-CoA => 3-Dehydrosphinganine. Palmitoyl-CoA + L-Serine <=> 3-Dehydrosphinganine + CoA + CO2 (R01281, EC 2.3.1.50). Catalysed by serine palmitoyltransferase: VOLCADRAFT_82885, mot40 (VOLCADRAFT_92508).
2) 3-Dehydrosphinganine => Sphinganine. Sphinganine + NADP+ <=> 3-Dehydrosphinganine + NADPH + H+ (R02978, EC 1.1.1.102). Catalysed by 3-dehydrosphinganine reductase: VOLCADRAFT_90131.
3) Sphinganine => Dihydroceramide. Acyl-CoA + Sphinganine <=> CoA + Dihydroceramide (R06517, EC 2.3.1.291, 2.3.1.297). Catalysed by very-long-chain ceramide synthase: VOLCADRAFT_106486; ceramide synthase: VOLCADRAFT_55921.
4) Dihydroceramide => N-Acylsphingosine. Reaction R06519. No gene is listed for this step.
5) N-Acylsphingosine => Sphingosine. N-Acylsphingosine + H2O <=> Fatty acid + Sphingosine (R01494, EC 3.5.1.23). Catalysed by neutral ceramidase: VOLCADRAFT_63318.

Further reactions
Sphingosine 1-phosphate => Ethanolamine phosphate. Sphingosine 1-phosphate <=> Ethanolamine phosphate + Hexadecenal (R06516, EC 4.1.2.27). Catalysed by sphinganine-1-phosphate aldolase: VOLCADRAFT_60125.
Dihydroceramide => Sphinganine. Dihydroceramide + H2O <=> Fatty acid + Sphinganine (R06518, EC 3.5.1.23). Catalysed by neutral ceramidase: VOLCADRAFT_63318.
Sphinganine 1-phosphate => Ethanolamine phosphate. Sphinganine 1-phosphate <=> Ethanolamine phosphate + Hexadecanal (R02464, EC 4.1.2.27). Catalysed by sphinganine-1-phosphate aldolase: VOLCADRAFT_60125.
Sphinganine => Phytosphingosine. Sphinganine + 2 Ferrocytochrome b5 + Oxygen + 2 H+ <=> Phytosphingosine + 2 Ferricytochrome b5 + H2O (R06525, EC 1.14.18.5). Catalysed by sphinganine C4-monooxygenase: VOLCADRAFT_57952.
Phytoceramide => Phytosphingosine. Phytoceramide + H2O <=> Fatty acid + Phytosphingosine (R06528, EC 3.5.1.23). Catalysed by neutral ceramidase: VOLCADRAFT_63318.
Dihydroceramide => Phytoceramide. Dihydroceramide + 2 Ferrocytochrome b5 + Oxygen + 2 H+ <=> Phytoceramide + 2 Ferricytochrome b5 + H2O (R06526, EC 1.14.18.5). Catalysed by sphinganine C4-monooxygenase: VOLCADRAFT_57952.
N-Acylsphingosine => Ceramide 1-phosphate. ATP + N-Acylsphingosine <=> ADP + Ceramide 1-phosphate (R01495, EC 2.7.1.138). Catalysed by ceramide kinase: kdg4 (VOLCADRAFT_118104).
Sphingomyelin => N-Acylsphingosine. Sphingomyelin + H2O <=> N-Acylsphingosine + Choline phosphate (R02541, EC 3.1.4.12). Catalysed by sphingomyelin phosphodiesterase 2: VOLCADRAFT_106613, VOLCADRAFT_107631.
Digalactosylceramide => Galactosylceramide. Digalactosylceramide + H2O <=> Galactosylceramide + D-Galactose (R04019, EC 3.2.1.22). Catalysed by alpha-galactosidase: VOLCADRAFT_106804.
Sphingosine => N-Acylsphingosine. Acyl-CoA + Sphingosine <=> CoA + N-Acylsphingosine (R01496, EC 2.3.1.291, 2.3.1.297). Catalysed by very-long-chain ceramide synthase: VOLCADRAFT_106486; ceramide synthase: VOLCADRAFT_55921.
Lactosylceramide => Glucosylceramide. Lactosylceramide + H2O <=> Glucosylceramide + D-Galactose (R03355, EC 3.2.1.23). Catalysed by beta-galactosidase: VOLCADRAFT_118236.
alpha-D-Galactosyl-(1->4)-beta-D-galactosyl-(1->4)-beta-D-glucosyl-(1<->1)-ceramide => Lactosylceramide. alpha-D-Galactosyl-(1->4)-beta-D-galactosyl-(1->4)-beta-D-glucosyl-(1<->1)-ceramide + H2O <=> D-Galactose + Lactosylceramide (R03618, EC 3.2.1.22). Catalysed by alpha-galactosidase: VOLCADRAFT_106804.
